A KEGG organism pathway
Organism: Halobellus limi (Prokaryotes > Archaea > Methanobacteriota > Halobellus)
Derived from the reference map by orthology, which does not show that the pathway is active here.

Genes
* DV707_02515: AAA family ATPase [K03420]
* DV707_11710: AAA family ATPase [K03420]
* psmA (DV707_10025): proteasome endopeptidase complex, archaeal, alpha subunit [K03432; EC 3.4.25.1]
* psmA (DV707_10595): proteasome endopeptidase complex, archaeal, alpha subunit [K03432; EC 3.4.25.1]
* psmB (DV707_06645): proteasome endopeptidase complex, archaeal, beta subunit [K03433; EC 3.4.25.1]

Name of this pathway: Proteasome - Halobellus limi
KEGG pathway hlm03050
Class: Genetic Information Processing > Folding, sorting and degradation

The proteasome is a protein-destroying apparatus involved in many essential cellular functions, such as regulation of cell cycle, cell differentiation, signal transduction pathways, antigen processing for appropriate immune responses, stress signaling, inflammatory responses, and apoptosis. It is capable of degrading a variety of cellular proteins in a rapid and timely fashion and most substrate proteins are modified by ubiquitin before their degradation by the proteasome. The proteasome is a large protein complex consisting of a proteolytic core called the 20S particle and ancillary factors that regulate its activity in various ways. The most common form is the 26S proteasome containing one 20S core particle and two 19S regulatory particles that enable the proteasome to degrade ubiquitinated proteins by an ATP-dependent mechanism. Another form is the immunoproteasome containing two 11S regulatory particles, PA28 alpha and PA28 beta, which are induced by interferon gamma under the conditions of intensified immune response. Other regulatory particles include PA28 gamma and PA200. Although PA28 gamma also belongs to a family of activators of the 20S proteasome, it is localized within the nucleus and forms a homoheptamer. PA28 gamma has been implicated in the regulation of cell cycle progression and apoptosis. PA200 has been identified as a large nuclear protein that stimulates proteasomal hydrolysis of peptides.
